Organism: Solanum tuberosum
Source: MapMan bin assignment (PLAZA 5.0)

Genes assigned to this bin (3):
- LOC102589509 (cytochrome c oxidase subunit 6b-2)
- LOC102594500 (cytochrome c oxidase subunit 6b-1-like)
- LOC102584243 (cytochrome c oxidase subunit 6b-1-like)

MapMan bin: Cellular respiration > oxidative phosphorylation > cytochrome c oxidase complex > core components > component COX6b
Identifier: 2.4.5.1.7
Parent bin: Cellular respiration > oxidative phosphorylation > cytochrome c oxidase complex > core components
